A KEGG organism pathway
Organism: Marnyiella aurantia (Prokaryotes > Bacteria > Bacteroidota > Marnyiella)
Genes are placed on KEGG's reference pathway by orthology. The organism may not use every step.
Only part of this genome's gene assignments is listed here.

Reactions
* UDP-N-acetyl-alpha-D-glucosamine => UDP-3-O-(3-hydroxytetradecanoyl)-N-acetylglucosamine. (3R)-3-Hydroxytetradecanoyl-[acyl-carrier protein] + UDP-N-acetyl-alpha-D-glucosamine <=> Acyl-carrier protein + UDP-3-O-(3-hydroxytetradecanoyl)-N-acetylglucosamine (R04567, EC 2.3.1.129). Catalysed by UDP-N-acetylglucosamine acyltransferase: lpxA (H1R16_11090).
* UDP-2,3-bis(3-hydroxytetradecanoyl)glucosamine + Lipid X => Lipid A disaccharide. UDP-2,3-bis(3-hydroxytetradecanoyl)glucosamine + Lipid X <=> UDP + Lipid A disaccharide (R04606, EC 2.4.1.182). Catalysed by lipid-A-disaccharide synthase: lpxB (H1R16_05980).
* Lipid A disaccharide => 2,3,2'3'-Tetrakis(3-hydroxytetradecanoyl)-D-glucosaminyl-1,6-beta-D-glucosamine 1,4'-bisphosphate. ATP + Lipid A disaccharide <=> ADP + 2,3,2'3'-Tetrakis(3-hydroxytetradecanoyl)-D-glucosaminyl-1,6-beta-D-glucosamine 1,4'-bisphosphate (R04657, EC 2.7.1.130). Catalysed by tetraacyldisaccharide 4'-kinase: lpxK (H1R16_05535).
* 2,3,2'3'-Tetrakis(3-hydroxytetradecanoyl)-D-glucosaminyl-1,6-beta-D-glucosamine 1,4'-bisphosphate => 3-Deoxy-D-manno-octulosonyl-lipid IV(A). 2,3,2'3'-Tetrakis(3-hydroxytetradecanoyl)-D-glucosaminyl-1,6-beta-D-glucosamine 1,4'-bisphosphate + CMP-3-deoxy-D-manno-octulosonate <=> 3-Deoxy-D-manno-octulosonyl-lipid IV(A) + CMP (R04658, EC 2.4.99.12). Catalysed by 3-deoxy-D-manno-octulosonic-acid transferase: H1R16_06070.
* 3-Deoxy-D-manno-octulosonyl-lipid IV(A) => KDO2-lipid IVA. 3-Deoxy-D-manno-octulosonyl-lipid IV(A) + CMP-3-deoxy-D-manno-octulosonate <=> KDO2-lipid IVA + CMP (R05074, EC 2.4.99.13). Catalysed by 3-deoxy-D-manno-octulosonic-acid transferase: H1R16_06070.
* 3-Deoxy-D-manno-octulosonyl-lipid IV(A) + CMP-3-deoxy-D-manno-octulosonate <=> Di[3-deoxy-D-manno-octulosonyl]-lipid IV(A) + CMP (R06285, EC 2.4.99.13). Catalysed by 3-deoxy-D-manno-octulosonic-acid transferase: H1R16_06070.

Name of this pathway: Lipopolysaccharide biosynthesis - Marnyiella aurantia
KEGG pathway cbau00540
Class: Metabolism > Glycan biosynthesis and metabolism
